Organism: Limnobacter SAORIC-580, genome GCF_013004065.1 (Betaproteobacteria); 12 of 37 orthologous groups of one pathway present.

- FlgN, Flagellar biosynthesis/type III secretory pathway chaperone FlgN (COG3418): HKT17_RS04905 (WP_105028608.1, 171 aa)
- MltE, Lytic murein transglycosylase or regulatory protein (may contain LysM/invasin domain), includes type III secretion system proteins IagB/IpgF/YsaH (COG0741): HKT17_RS11375 (WP_171100168.1, 663 aa), HKT17_RS11910 (WP_171100307.1, 286 aa), HKT17_RS12800 (WP_240965813.1, 237 aa)
- SctI, Type III secretion system inner rod protein YscI/LcrO/PrgJ/MxiI/HrpB, SctI family (COG6013): HKT17_RS00840 (WP_171097122.1, 113 aa)
- SctJ, Type III secretion system inner ring protein YscJ/PrgK/MxiJ/HrcJ, SctJ family (COG4669): HKT17_RS00875 (WP_171097137.1, 265 aa)
- SctL, Flagellar biosynthesis/Type III secretion system stator protein FliH/YscL/OrgB/HrpE, SctL family (COG1317): HKT17_RS04740 (WP_171098239.1, 245 aa)
- SctN, Flagellar biosynthesis/Type III secretion system ATPase FliI/YscN/InvC/EscN, SctN family (COG1157): HKT17_RS00765 (WP_171097091.1, 460 aa), HKT17_RS04735 (WP_171098237.1, 468 aa)
- SctQ, Flagellar biosynthesis/Type III secretion system protein FliN/YscQ/SpaO/HrcQ, SctQ family (COG1886): HKT17_RS00775 (WP_171097095.1, 370 aa), HKT17_RS04710 (WP_008252492.1, 149 aa)
- SctR, Type III secretion system protein YscR/SpaP/EscR/HrcR, SctR family (COG4790): HKT17_RS00780 (WP_171097097.1, 217 aa)
- SctS, Type III secretion system protein YscS/SpaQ/EscS/HrcS, SctS family (COG4794): HKT17_RS00785 (WP_171097099.1, 84 aa)
- SctT, Type III secretion system protein YscT/SpaR/EscT/HrcT, SctT family (COG4791): HKT17_RS00790 (WP_171097101.1, 266 aa)
- SctV, Type III secretion system gate protein YscV/InvA/EscV/HrcV, SctV family (COG4789): HKT17_RS00755 (WP_240965939.1, 666 aa)
- YlqH, Type III secretion system substrate exporter, FlhB-like (COG2257): HKT17_RS04770 (WP_008252515.1, 95 aa)
Not found in this genome: LcrH (COG6021), LcrQ (COG6030), SctA (COG6009), SctB (COG6010), SctD (COG6011), SctE (COG5613), SctF (COG6012), SctG (COG3126), SctK (COG6014), SctO (COG6015), SctP (COG6016), SctU (COG4792), SctW (COG6017), SycN (COG6023), TyeA (COG6024), YopE (COG6025), YopH (COG5599), YopM (COG4886), YopP (COG6026), YopR (COG6028), YopT (COG6029), YscB (COG6020), YscE (COG6019), YscG (COG6018), YscX (COG6022)

Pathway or system: Type III secretion system.
